Organism: Oryza rufipogon. Proteins placed by automatic annotation (unreviewed entries).

Other members. Genes: ORUFI01G04440 (A0A0E0MRU2), ORUFI01G42110 (A0A0E0N5M1), ORUFI01G44430 (A0A0E0N6H4), ORUFI02G08980 (A0A0E0NBT2), ORUFI02G23060 (A0A0E0NGY3), ORUFI02G25870 (A0A0E0NHY0), ORUFI02G29990 (A0A0E0NJF4), ORUFI02G36360 (A0A0E0NLS1), ORUFI03G02050 (A0A0E0NP66), ORUFI03G30150 (A0A0E0NZC6), ORUFI04G31430 (A0A0E0PFS8), ORUFI05G04760 (A0A0E0PI09), ORUFI07G09840 (A0A0E0Q6H9), ORUFI10G04030 (A0A0E0QWU3), ORUFI10G05270 (A0A0E0QX92), ORUFI12G14020 (A0A0E0RHK1), ORUFI12G19760 (A0A0E0RJJ6)

Pathway: glycosylphosphatidylinositol-anchor biosynthesis (glycolipid biosynthesis) in Oryza rufipogon.
